L-phenylalanine biosynthesis in Fodinibius roseus

Class: Amino-acid biosynthesis. Proteins placed by automatic annotation (unreviewed entries).

Sub-pathway: phenylpyruvate from prephenate
Step 1 of 1: prephenate dehydratase (EC 4.2.1.51); chorismate mutase (EC 5.4.99.5). Genes: SAMN05443144_103211 (A0A1M4WG32)
  prephenate + H(+) = 3-phenylpyruvate + CO2 + H2O [RHEA:21648]
  chorismate = prephenate [RHEA:13897]
